Pyrimidine biosynthesis in Halarcobacter anaerophilus DSM 24636

Genome GCF_006459125.1 (Campylobacterota); 9 of 10 orthologous groups present.

- PyrB, Asparta (COG0540; Hte carbamoyltransferase, catalytic subunit): AANAER_RS13000 (WP_129081991.1, 292 aa)
- PyrC, Dihydroorotase (COG0418; EC 3.5.2.3): AANAER_RS13365 (WP_129082037.1, 338 aa)
  (S)-dihydroorotate + H2O = N-carbamoyl-L-aspartate + H(+)
- PyrD, Dihydroorotate dehydrogenase (COG0167; EC 1.3.5.2): AANAER_RS09565 (WP_129081033.1, 352 aa)
  (S)-dihydroorotate + a quinone = orotate + a quinol
- PyrE, Orotate phosphoribosyltransferase (COG0461; EC 2.4.2.10): AANAER_RS14505 (WP_129082857.1, 202 aa)
  orotidine 5'-phosphate + diphosphate = orotate + 5-phospho-alpha-D-ribose 1-diphosphate
- PyrF, Orotidine-5'-phosphate decarboxylase (COG0284; EC 4.1.1.23): AANAER_RS10675 (WP_129081199.1, 228 aa)
  orotidine 5'-phosphate + H(+) = UMP + CO2
- Adk, Adenylate kinase (COG0563; EC 2.7.4.3): AANAER_RS04760 (WP_129082761.1, 189 aa)
  AMP + ATP = 2 ADP
- PyrH, Uridylate kinase (COG0528; EC 2.7.4.22): AANAER_RS04360 (WP_044415719.1, 235 aa)
  UMP + ATP = UDP + ADP
- Ndk, Nucleoside diphosphate kinase (COG0105; EC 2.7.4.6): AANAER_RS12925 (WP_044417206.1, 137 aa)
  (1) a ribonucleoside 5'-diphosphate + ATP = a ribonucleoside 5'-triphosphate + ADP. (2) a 2'-deoxyribonucleoside 5'-diphosphate + ATP = a 2'-deoxyribonucleoside 5'-triphosphate + ADP
- PyrG, CTP synthase (UTP-ammonia lyase) (COG0504; EC 6.3.4.2): AANAER_RS14345 (WP_044419342.1, 538 aa)
  UTP + L-glutamine + ATP + H2O = CTP + L-glutamate + ADP + phosphate + 2 H(+)
Not found in this genome: AllB (COG0044)
